# Carbohydrate metabolism > gluconeogenesis > phosphoenolpyruvate carboxykinase

Organism: Sorghum bicolor
Source: MapMan bin assignment (PLAZA 5.0)

Genes assigned to this bin (1):
- LOC110433065 (phosphoenolpyruvate carboxykinase (ATP))

Identifier: 3.10.1
Parent bin: Carbohydrate metabolism > gluconeogenesis
